Organism: Candidatus Thioglobus autotrophicus. Proteins placed by automatic annotation (unreviewed entries).

Sub-pathway: chorismate from D-erythrose 4-phosphate and phosphoenolpyruvate
Step 1 of 7: 3-deoxy-7-phosphoheptulonate synthase (EC 2.5.1.54). Genes: SP60_01520 (A0A0M4NG93)
  D-erythrose 4-phosphate + phosphoenolpyruvate + H2O = 7-phospho-2-dehydro-3-deoxy-D-arabino-heptonate + phosphate [RHEA:14717]
Step 2 of 7: 3-dehydroquinate synthase (EC 4.2.3.4). Genes: aroB (SP60_01275, A0A0M3TTY6)
  7-phospho-2-dehydro-3-deoxy-D-arabino-heptonate = 3-dehydroquinate + phosphate [RHEA:21968]
Step 3 of 7: 3-dehydroquinate dehydratase (EC 4.2.1.10). Genes: aroQ (SP60_03845, A0A0M4PKH0)
  3-dehydroquinate = 3-dehydroshikimate + H2O [RHEA:21096]
Step 4 of 7: shikimate dehydrogenase (NADP(+)) (EC 1.1.1.25). Genes: aroE (SP60_00565, A0A0M3TTQ1)
  shikimate + NADP(+) = 3-dehydroshikimate + NADPH + H(+) [RHEA:17737]
Step 5 of 7: shikimate kinase (EC 2.7.1.71). Genes: aroK (SP60_07615, A0A0M4NUM5)
  shikimate + ATP = 3-phosphoshikimate + ADP + H(+) [RHEA:13121]
Step 6 of 7: 3-phosphoshikimate 1-carboxyvinyltransferase (EC 2.5.1.19). Genes: aroA (SP60_07280, A0A0M3TUC4)
  3-phosphoshikimate + phosphoenolpyruvate = 5-O-(1-carboxyvinyl)-3-phosphoshikimate + phosphate [RHEA:21256]
Step 7 of 7: chorismate synthase (EC 4.2.3.5). Genes: aroC (SP60_00650, A0A0M4NVF7)
  5-O-(1-carboxyvinyl)-3-phosphoshikimate = chorismate + phosphate [RHEA:21020]

Pathway: chorismate biosynthesis (metabolic intermediate biosynthesis) in Candidatus Thioglobus autotrophicus.
